A KEGG organism pathway
Organism: Thermotoga maritima MSB8 (Prokaryotes > Bacteria > Thermotogota > Thermotoga)
Derived from the reference map by orthology, which does not show that the pathway is active here.

[Genes]
THEMA_00625: glycosyltransferase [K02851; EC 2.7.8.33, 2.7.8.35]
THEMA_06535: UDP-phosphate alpha-N-acetylglucosaminyl 1-phosphate transferase [K02851; EC 2.7.8.33, 2.7.8.35]
THEMA_01335: serine acetyltransferase [K00640; EC 2.3.1.30]

The pathway described above: Exopolysaccharide biosynthesis - Thermotoga maritima MSB8
KEGG pathway tmi00543
Class: Metabolism > Glycan biosynthesis and metabolism
